Pantothenate biosynthesis II

Organism: Sesamum indicum
Source: Plant Reactome R-SIN-1119544; GO: pantothenate biosynthetic process (GO:0015940)

Inferred computationally, by protein orthology, from the curated rice pathway; names of forms and residue numbers follow that pathway's proteins.

Parent pathway: Cofactor biosyntheses

Steps, following the curated links (steps without a link are placed after those that make their inputs):

Reaction 1: Branched-chain amino acid aminotransferase
Reaction: 2OG + L-Val -> KIV + L-Glu
Compartment: cytosol
Catalysed by: Homologues of cytokinin-O-glucosyltransferase 2 (LOC_OS04G25800.1), branched-chain-amino-acid:2-oxoglutarate transaminase activity (EC 2.6.1.42)
Where:
  2OG = 2-oxoglutarate(2-)
  L-Val = L-valine zwitterion
  KIV = 3-methyl-2-oxobutanoate
  L-Glu = L-glutamate(1-)
  Homologues of cytokinin-O-glucosyltransferase 2 (LOC_OS04G25800.1) = any of LOC105161322, LOC105155643
Follows, from another pathway: dihydroxy-acid dehydratase (in Valine biosynthesis)
Next: step 2

Reaction 2: 3-methyl-2-oxobutanoate hydroxymethyltransferase
Reaction: 5,10-methylene-THF + KIV + H2O -> 2-dehydropantoate + THF
Compartment: cytosol
Catalysed by: KPHMT1, 3-methyl-2-oxobutanoate hydroxymethyltransferase activity (EC 2.1.2.11)
Where:
  5,10-methylene-THF = (6R)-5,10-methylenetetrahydrofolic acid
  2-dehydropantoate = 2-dehydropantoic acid
  THF = (6S)-5,6,7,8-tetrahydrofolate(2-)

Reaction 3: Pantoate--beta-alanine ligase
Reaction: L-pantoate + b-Ala + ATP -> PanK + PPi + AMP
Compartment: cytosol
Catalysed by: PANC, pantoate-beta-alanine ligase activity (EC 6.3.2.1)
Where:
  L-pantoate = (R)-pantoate
  b-Ala = beta-alanine zwitterion
  PanK = (R)-pantothenate
Leads on, in another pathway, to: Pantothenate kinase (in Pantothenate and coenzyme A biosynthesis III)

Participating genes (4): KPHMT1, LOC105155643, LOC105161322, PANC